Sucrose metabolism in Priestia megaterium QM B1551

Class: Glycan biosynthesis. Proteins placed by automatic annotation (unreviewed entries).

Other members. Genes: cscA (BMQ_1584, D5E2I9), scrB (BMQ_3860, D5E367)
